superpathway of chorismate metabolism in Citrobacter braakii
Subsystem of Citrobacter_braakii_strain_FDAARGOS_638_strain_Not_applicable_SEED_model (emmamglass/reconstructor), a genome-scale metabolic model of Citrobacter braakii. It holds 3 reactions and 2 genes.
The model file names no subsystems; reactions are grouped by the subsystem or pathway that their identifiers have in BiGG, VMH, KEGG or MetaCyc, so a group may be only a fragment of its pathway.

1. GTP 7,8-8,9-dihydrolase, EC 3.5.4.16
   H2O + GTP → Formate + H+ + 7,8-Dihydroneopterin 3'-triphosphate  (cytosol_0)
   Genes: fig|57706.84.peg.4604

2. ATP:2,3-dihydroxybenzoate adenylyltransferase, EC 2.7.7.58
   ATP + 2,3-Dihydroxybenzoate ⇌ PPi + (2,3-Dihydroxybenzoyl)adenylate  (cytosol_0)
   Genes: fig|57706.84.peg.2662

3. 1,4-dihydroxy-2-naphthoate octaprenyltransferase, EC 2.5.1.74
   Farnesylfarnesylgeraniol + 1-4-Dihydroxy-2-naphthoate → 2-Demethylmenaquinol 8 + CO2 + PPi  (cytosol_0)
   Genes: unknown gene

Genes: fig|57706.84.peg.4604, fig|57706.84.peg.2662